A KEGG organism pathway
Organism: Oncorhynchus keta (chum salmon) (Eukaryotes > Animals > Fishes > other Teleostei)
The steps and any description are KEGG's general ones. This genome's genes are matched to them by orthology.

Genes:
- 118366950: 1-phosphatidylinositol 3-phosphate 5-kinase-like isoform X9 [K00921; EC 2.7.1.150]
- 118386357: 1-phosphatidylinositol 3-phosphate 5-kinase-like isoform X1 [K00921; EC 2.7.1.150]
- 118357472: lysosomal acid lipase/cholesteryl ester hydrolase-like [K01052; EC 3.1.1.13]
- lipf (118368379): gastric triacylglycerol lipase [K01052; EC 3.1.1.13]
- 118367408: lysosomal thioesterase PPT2-A-like [K01074; EC 3.1.2.22]
- 118398261: palmitoyl-protein thioesterase 1-like isoform X1 [K01074; EC 3.1.2.22]
- 118398309: lysosomal thioesterase PPT2-A-like isoform X1 [K01074; EC 3.1.2.22]
- 118399149: lysosomal thioesterase PPT2-A-like [K01074; EC 3.1.2.22]
- 118399244: palmitoyl-protein thioesterase 1 [K01074; EC 3.1.2.22]
- 118364492: N-acetylglucosamine-1-phosphodiester alpha-N-acetylglucosaminidase-like isoform X1 [K01125; EC 3.1.4.45]
- galns (118358704): N-acetylgalactosamine-6-sulfatase isoform X1 [K01132; EC 3.1.6.4]
- arsa (118395715): arylsulfatase A [K01134; EC 3.1.6.8]
- arsb (118382364): arylsulfatase B [K01135; EC 3.1.6.12]
- ids (118371219): iduronate 2-sulfatase isoform X1 [K01136; EC 3.1.6.13]
- gnsb (118378093): glucosamine (N-acetyl)-6-sulfatase (Sanfilippo disease IIID), b [K01137; EC 3.1.6.14]
- 127924961: LOW QUALITY PROTEIN: N-acetylglucosamine-6-sulfatase-like [K01137; EC 3.1.6.14]
- 118364400: deoxyribonuclease-2-alpha-like isoform X1 [K01158; EC 3.1.22.1]
- 118367452: deoxyribonuclease-2-alpha-like [K01158; EC 3.1.22.1]
- 118398300: sialidase-1-like [K01186; EC 3.2.1.18]
- 118399201: sialidase-1-like [K01186; EC 3.2.1.18]
- gla (118380517): alpha-galactosidase A [K01189; EC 3.2.1.22]
- 118382526: LOW QUALITY PROTEIN: beta-mannosidase-like [K01192; EC 3.2.1.25]
- 127922523: LOW QUALITY PROTEIN: beta-mannosidase-like [K01192; EC 3.2.1.25]
- 118390632: beta-glucuronidase-like [K01195; EC 3.2.1.31]
- 118391001: beta-glucuronidase isoform X1 [K01195; EC 3.2.1.31]
- 118359311: hyaluronidase-4-like [K01197; EC 3.2.1.35]
- 118359312: hyaluronidase-5-like [K01197; EC 3.2.1.35]
- si:dkey-72l14.3 (118360435): glyco_hydro_56 domain-containing protein [K01197; EC 3.2.1.35]
- 118365945: hyaluronidase PH-20-like [K01197; EC 3.2.1.35]
- hyal3 (118371815): hyaluronidase-3 [K01197; EC 3.2.1.35]
- hyal1 (118388290): hyaluronidase-1 [K01197; EC 3.2.1.35]
- 118388291: hyaluronidase-2-like isoform X1 [K01197; EC 3.2.1.35]
- 118389048: hyaluronidase-2-like [K01197; EC 3.2.1.35]
- 118396113: hyaluronidase-like [K01197; EC 3.2.1.35]
- 118396218: hyaluronidase-4-like [K01197; EC 3.2.1.35]
- 118396461: hyaluronidase-5-like [K01197; EC 3.2.1.35]
- 118400011: hyaluronidase-2-like [K01197; EC 3.2.1.35]
- 118400529: hyaluronidase-2-like [K01197; EC 3.2.1.35]
- gba1 (118378935): lysosomal acid glucosylceramidase [K01201; EC 3.2.1.45]
- galcb (118362775): galactocerebrosidase isoform X1 [K01202; EC 3.2.1.46]
- 118364173: alpha-N-acetylgalactosaminidase-like [K01204; EC 3.2.1.49]
- 118367570: alpha-N-acetylgalactosaminidase-like [K01204; EC 3.2.1.49]
- 118398576: alpha-N-acetylgalactosaminidase-like [K01204; EC 3.2.1.49]
- naglu (118365130): alpha-N-acetylglucosaminidase [K01205; EC 3.2.1.50]
- fuca2 (118362829): plasma alpha-L-fucosidase [K01206; EC 3.2.1.51]
- 118375543: tissue alpha-L-fucosidase-like [K01206; EC 3.2.1.51]
- 118382752: tissue alpha-L-fucosidase-like [K01206; EC 3.2.1.51]
- idua (118358444): alpha-L-iduronidase isoform X1 [K01217; EC 3.2.1.76]
- 118382223: LOW QUALITY PROTEIN: dipeptidyl peptidase 1 [K01275; EC 3.4.14.1]
- tpp1 (118368592): tripeptidyl-peptidase 1 [K01279; EC 3.4.14.9]
- 118362819: cathepsin B-like [K01363; EC 3.4.22.1]
- 118379777: cathepsin B-like isoform X1 [K01363; EC 3.4.22.1]
- ctsbb (118387010): cathepsin Bb [K01363; EC 3.4.22.1]
- cts12 (118359164): procathepsin L [K01365; EC 3.4.22.15]
- ctsl.1 (118375400): cathepsin L.1 [K01365; EC 3.4.22.15]
- 118381839: procathepsin L-like isoform X1 [K01365; EC 3.4.22.15]
- 118383852: procathepsin L-like isoform X1 [K01365; EC 3.4.22.15]
- 118387870: procathepsin L-like [K01365; EC 3.4.22.15]
- 118389125: procathepsin L-like [K01365; EC 3.4.22.15]
- 118391507: procathepsin L-like [K01365; EC 3.4.22.15]
- 118360888: pro-cathepsin H-like isoform X1 [K01366; EC 3.4.22.16]
- ctsh (118396737): pro-cathepsin H [K01366; EC 3.4.22.16]
- ctss2.1 (118364448): cathepsin S, ortholog2, tandem duplicate 1 [K01368; EC 3.4.22.27]
- 118367491: cathepsin S-like [K01368; EC 3.4.22.27]
- lgmn (118368028): legumain [K01369; EC 3.4.22.34]
- ctsk (118364447): cathepsin K [K01371; EC 3.4.22.38]
- 118367492: cathepsin K-like [K01371; EC 3.4.22.38]
- 118363276: cathepsin F-like [K01373; EC 3.4.22.41]
- 118381033: cathepsin F-like isoform X1 [K01373; EC 3.4.22.41]
- ctso (118379576): cathepsin O isoform X1 [K01374; EC 3.4.22.42]
- 118358749: cathepsin D-like [K01379; EC 3.4.23.5]
- 118365157: cathepsin D-like [K01379; EC 3.4.23.5]
- 118381979: LOW QUALITY PROTEIN: cathepsin D-like [K01379; EC 3.4.23.5]
- 118384373: cathepsin D-like [K01379; EC 3.4.23.5]
- 127924175: LOW QUALITY PROTEIN: cathepsin D-like [K01379; EC 3.4.23.5]
- nots (118383310): nothepsin [K01382; EC 3.4.23.34]
- aga (118379535): N(4)-(beta-N-acetylglucosaminyl)-L-asparaginase [K01444; EC 3.5.1.26]
- zgc:153169 (118400878): N(4)-(Beta-N-acetylglucosaminyl)-L-asparaginase isoform X1 [K01444; EC 3.5.1.26]
- sgsh (127932620): N-sulphoglucosamine sulphohydrolase isoform X1 [K01565; EC 3.10.1.1]
- 118401738: V-type proton ATPase subunit H-like isoform X1 [K02144]
- atp6v1ab (118361723): V-type proton ATPase catalytic subunit A [K02145; EC 7.1.2.2]
- 118370067: V-type proton ATPase catalytic subunit A [K02145; EC 7.1.2.2]
- 118385032: V-type proton ATPase catalytic subunit A-like [K02145; EC 7.1.2.2]
- 118390464: V-type proton ATPase catalytic subunit A-like [K02145; EC 7.1.2.2]
- 118401724: V-type H+-transporting ATPase subunit d [K02146]
- atp6v0d1 (127927394): V-type H+-transporting ATPase subunit d [K02146]
- atp6v1b2a (118369653): V-type proton ATPase subunit B, kidney isoform [K02147]
- 118385454: V-type proton ATPase subunit B, brain isoform [K02147]
- 118400550: V-type proton ATPase subunit B, brain isoform-like [K02147]
- 118367734: V-type proton ATPase subunit C 1-A [K02148]
- 118378481: V-type proton ATPase subunit E 1-like [K02150]
- atp6v1g1 (118385476): V-type H+-transporting ATPase subunit G [K02152]
- 118387438: V-type H+-transporting ATPase subunit G [K02152]
- 118358397: V-type proton ATPase 116 kDa subunit a 2-like [K02154]
- si:ch73-173p19.2 (118360537): V-type proton ATPase 116 kDa subunit a 1 [K02154]
- 118362983: V-type proton ATPase 116 kDa subunit a 3-like [K02154]
- 118363403: V-type proton ATPase 116 kDa subunit a 3-like [K02154]
- atp6v0a1b (118365095): V-type proton ATPase 116 kDa subunit a isoform X1 [K02154]
- 118365269: V-type proton ATPase 116 kDa subunit a 1-like isoform X1 [K02154]
- 118370824: V-type proton ATPase 116 kDa subunit a 1-like isoform X1 [K02154]
- 118376572: V-type proton ATPase 116 kDa subunit a 3-like [K02154]
- 118385187: V-type proton ATPase 116 kDa subunit a 2-like isoform X1 [K02154]
- 118387645: V-type proton ATPase 116 kDa subunit a 2-like [K02154]
- 118393265: V-type proton ATPase 116 kDa subunit a 2-like isoform X1 [K02154]
- tcirg1a (118395539): LOW QUALITY PROTEIN: V-type proton ATPase 116 kDa subunit a 3 [K02154]
- 118357598: V-type H+-transporting ATPase 16kDa proteolipid subunit [K02155]
- 118358965: V-type H+-transporting ATPase 16kDa proteolipid subunit [K02155]
- atp6v0cb (118365668): V-type H+-transporting ATPase 16kDa proteolipid subunit [K02155]
- atp6v0ca (118384238): V-type H+-transporting ATPase 16kDa proteolipid subunit [K02155]
- 118394653: V-type proton ATPase 21 kDa proteolipid subunit c'' [K03661]
- 118362995: clathrin light chain A-like isoform X1 [K04644]
- 118395464: clathrin light chain A-like isoform X1 [K04644]
- 118379388: clathrin light chain B-like isoform X1 [K04645]
- 118371605: clathrin heavy chain 1 [K04646]
- 118371991: clathrin heavy chain 1 [K04646]
- 118390081: clathrin heavy chain 1 isoform X1 [K04646]
- 118394079: clathrin heavy chain 2 [K04646]
- 118397508: clathrin heavy chain 1-like isoform X1 [K04646]
- 118398526: clathrin heavy chain 1-like isoform X1 [K04646]
- 118364966: mucolipin-1-like [K04992]
- 118365546: mucolipin-1 isoform X1 [K04992]
- 118384643: mucolipin-1-like [K04992]
- 118389204: mucolipin-1-like [K04992]
- mcoln2 (118386767): mucolipin-2 isoform X1 [K04993]
- mcoln3b (118393679): mucolipin-3 isoform X1 [K04994]
- mcoln3a (118394842): mucolipin-3 isoform X1 [K04994]
- clcn7 (118383693): LOW QUALITY PROTEIN: H(+)/Cl(-) exchange transporter 7 [K05016]
- tlr3 (118395424): toll-like receptor 3 [K05401]
- tlr9 (118359575): toll-like receptor 7 [K05404]
- tlr7 (118366580): toll-like receptor 7 [K05404]
- 118357965: ATP-binding cassette, subfamily A (ABC1), member 2 [K05642]
- abca2 (118394104): ATP-binding cassette, subfamily A (ABC1), member 2 [K05642]
- abca5 (118397688): ATP-binding cassette, subfamily A (ABC1), member 5 [K05648]
- abcb9 (118393413): ATP-binding cassette, subfamily B (MDR/TAP), member 9 [K05656]
- 118396587: phospholipase A2 group XV [K06129; EC 3.1.1.5]
- 118401356: phospholipase A2 group XV-like [K06129; EC 3.1.1.5]
- 118359943: CD63 antigen-like [K06497]
- 118360785: CD63 antigen-like [K06497]
- cd68 (118391850): CD68 antigen [K06501]
- lamp2 (118363631): lysosome-associated membrane glycoprotein 2 isoform X1 [K06528]
- 118366592: lysosome-associated membrane glycoprotein 1-like [K06528]
- 118380177: lysosome-associated membrane glycoprotein 2-like isoform X1 [K06528]
- lamp1b (118386143): lysosome-associated membrane glycoprotein 1b [K06528]
- lamp1a (127916859): lysosome-associated membrane glycoprotein 1a isoform X1 [K06528]
- igf2r (118386887): cation-independent mannose-6-phosphate receptor [K06564]
- 118398668: cation-independent mannose-6-phosphate receptor-like [K06564]
- mtor (118361226): serine/threonine-protein kinase mTOR isoform X1 [K07203; EC 2.7.11.1]
- 118358322: ras-related protein Rab-7a-like isoform X1 [K07897; EC 3.6.5.2]
- 118374926: ras-related protein rab7-like [K07897; EC 3.6.5.2]
- zgc:100918 (118385443): ras-related protein rab7-like [K07897; EC 3.6.5.2]
- 118388412: ras-related protein rab7 [K07897; EC 3.6.5.2]
- 118388589: ras-related protein rab7-like [K07897; EC 3.6.5.2]
- rab7a (118400150): ras-related protein Rab-7a [K07897; EC 3.6.5.2]
- 118400317: ras-related protein rab7-like [K07897; EC 3.6.5.2]
- 118359540: ADP-ribosylation factor-like protein 8A [K07955]
- 118361029: ADP-ribosylation factor-like protein 8A [K07955]
- 118388279: ADP-ribosylation factor-like protein 8B-A isoform X1 [K07955]
- 118388349: ADP-ribosylation factor-like protein 8B-A isoform X1 [K07955]
- 118388834: ADP-ribosylation factor-like protein 8A [K07955]
- 118399994: ADP-ribosylation factor-like protein 8B-A [K07955]
- 118400505: ADP-ribosylation factor-like protein 8A [K07955]
- slc2a6 (118392906): MFS transporter, SP family, solute carrier family 2 (facilitated glucose transporter), member 6 [K08144]
- 118378485: N-acetylglucosamine-1-phosphotransferase subunits alpha/beta-like [K08239; EC 2.7.8.17]
- 118392468: N-acetylglucosamine-1-phosphotransferase subunits alpha/beta-like [K08239; EC 2.7.8.17]
- mlst8 (118402954): target of rapamycin complex subunit LST8 [K08266]
- snap29 (118376101): synaptosomal-associated protein 29 [K08509]
- 118358490: vesicle-associated membrane protein 8-like [K08512]
- si:ch73-234b20.5 (118387830): vesicle-associated membrane protein 7 isoform X1 [K08515]
- 127919865: vesicle-associated membrane protein 7 [K08515]
- 127929791: vesicle-associated membrane protein 7 [K08515]
- 118380956: cathepsin Z [K08568; EC 3.4.18.1]
- 118388697: cathepsin Z-like [K08568; EC 3.4.18.1]
- 118400404: cathepsin Z-like [K08568; EC 3.4.18.1]
- tfe3a (118360653): transcription factor E3a isoform X1 [K09105]
- 118380754: transcription factor E3-like isoform X1 [K09105]
- 118388364: transcription factor E3-like isoform X1 [K09105]
- tfe3b (118400098): transcription factor E3b [K09105]
- 118359853: microphthalmia-associated transcription factor-like isoform X1 [K09455]
- 118360878: microphthalmia-associated transcription factor-like isoform X1 [K09455]
- mitfa (118388341): melanocyte inducing transcription factor a isoform X1 [K09455]
- 118400078: microphthalmia-associated transcription factor-like isoform X1 [K09455]
- gnptg (118371051): N-acetylglucosamine-1-phosphate transferase, gamma subunit [K10087]
- 118367677: cation-dependent mannose-6-phosphate receptor-like [K10089]
- m6pr (118371225): cation-dependent mannose-6-phosphate receptor [K10089]
- si:dkey-192p21.6 (118369506): heparan-alpha-glucosaminide N-acetyltransferase isoform X1 [K10532; EC 2.3.1.78]
- 118379753: heparan-alpha-glucosaminide N-acetyltransferase isoform X1 [K10532; EC 2.3.1.78]
- 127923793: heparan-alpha-glucosaminide N-acetyltransferase-like isoform X1 [K10532; EC 2.3.1.78]
- 118357569: telomere length regulation protein TEL2 homolog [K11137]
- 118358644: AP-2 complex subunit alpha-2-like isoform X1 [K11824]
- 118360063: AP-2 complex subunit alpha-2 isoform X1 [K11824]
- ap2a1 (118384250): AP-2 complex subunit alpha-2 isoform X1 [K11824]
- 118393956: AP-2 complex subunit alpha-2-like isoform X1 [K11824]
- ap2b1 (118390024): AP-2 complex subunit beta-1 [K11825]
- 118391100: AP-2 complex subunit beta-1 [K11825]
- 118398259: sialin-like [K12301]
- 118399239: sialin-like isoform X5 [K12301]
- 118358312: ectonucleoside triphosphate diphosphohydrolase 4-like [K12305; EC 3.6.1.6]
- 118393177: ectonucleoside triphosphate diphosphohydrolase 4-like isoform X1 [K12305; EC 3.6.1.6]
- mfsd8l1 (118374954): MFS transporter, DHA1 family, ceroid-lipofuscinosis neuronal protein 7 [K12307]
- mfsd8 (118391840): MFS transporter, DHA1 family, ceroid-lipofuscinosis neuronal protein 7 [K12307]
- mfsd8l2 (118402339): MFS transporter, DHA1 family, ceroid-lipofuscinosis neuronal protein 7 [K12307]
- glb1 (118395411): beta-galactosidase [K12309; EC 3.2.1.23]
- ctbs (118386771): di-N-acetylchitobiase [K12310; EC 3.2.1.-]
- man2b1 (118381763): lysosomal alpha-mannosidase [K12311; EC 3.2.1.24]
- gaa (118372154): lysosomal alpha-glucosidase isoform X1 [K12316; EC 3.2.1.20]
- 118362952: acid ceramidase-like [K12348; EC 3.5.1.23]
- 118395418: acid ceramidase-like [K12348; EC 3.5.1.23]
- smpd1 (118379206): LOW QUALITY PROTEIN: sphingomyelin phosphodiesterase [K12350; EC 3.1.4.12]
- 127920654: LOW QUALITY PROTEIN: sphingomyelin phosphodiesterase-like [K12350; EC 3.1.4.12]
- 118385380: beta-hexosaminidase subunit beta-like isoform X1 [K12373; EC 3.2.1.52]
- 118387383: beta-hexosaminidase subunit beta-like [K12373; EC 3.2.1.52]
- 118375425: prosaposin-like isoform X1 [K12382]
- psap (118380370): prosaposin isoform X1 [K12382]
- 118385195: prosaposin-like [K12382]
- sftpba (118387633): prosaposin isoform X1 [K12382]
- 118393250: prosaposin isoform X1 [K12382]
- 118382395: ganglioside GM2 activator-like isoform X1 [K12383]
- 118391586: lysosome membrane protein 2-like [K12384]
- 118394833: Niemann-Pick C1 protein [K12385]
- npc1 (118401937): Niemann-Pick C1 protein [K12385]
- 118375120: cystinosin-like [K12386]
- 118388970: cystinosin-like [K12386]
- 118367743: lysosomal-associated transmembrane protein 4B-like [K12387]
- 118386635: lysosomal-associated transmembrane protein 4A-like [K12387]
- 118379459: sortilin-like [K12388]
- cln3 (118384268): battenin [K12389]
- cln5 (118385899): ceroid-lipofuscinosis neuronal protein 5 [K12390]
- 118393386: AP-3 complex subunit mu-2-like [K12398]
- ap4e1 (118358803): AP-4 complex subunit epsilon-1 [K12400]
- 118377996: LOW QUALITY PROTEIN: AP-4 complex subunit beta-1 [K12401]
- 127927930: LOW QUALITY PROTEIN: AP-4 complex subunit beta-1-like [K12401]
- ap4m1 (118390141): AP-4 complex subunit mu-1 [K12402]
- ap4s1 (118362726): AP-4 complex subunit sigma-1 [K12403]
- 118359927: lysosomal protective protein-like [K13289; EC 3.4.16.5]
- 118393911: lysosomal protective protein-like [K13289; EC 3.4.16.5]
- ctsa (118400616): lysosomal protective protein isoform X1 [K13289; EC 3.4.16.5]
- 118362503: Niemann-Pick C2 protein [K13443]
- 118388637: formylglycine-generating enzyme isoform X1 [K13444; EC 1.8.3.7]
- tpcn2 (118358545): two pore channel protein 2 isoform X1 [K14077]
- 118393715: two pore channel protein 2-like [K14077]
- 118371122: tartrate-resistant acid phosphatase type 5 [K14379; EC 3.1.3.2]
- 118373502: tartrate-resistant acid phosphatase type 5-like [K14379; EC 3.1.3.2]
- 118357840: lysosomal acid phosphatase-like isoform X1 [K14410; EC 3.1.3.2]
- 118393677: lysosomal acid phosphatase-like [K14410; EC 3.1.3.2]
- slc15a4 (118358269): solute carrier family 15 (peptide/histidine transporter), member 3/4 [K14638]
- 118393137: solute carrier family 15 (peptide/histidine transporter), member 3/4 [K14638]
- slc38a9 (118388048): solute carrier family 38 (sodium-coupled neutral amino acid transporter), member 9 [K14995]
- slc29a3 (118380371): equilibrative nucleoside transporter 3 isoform X1 [K15014]
- 118377699: transcription factor EB-like isoform X1 [K15590]
- tfeb (118399866): transcription factor EB isoform X1 [K15590]
- 118384726: uncharacterized protein LOC118384726 [K16184]
- rraga (118391304): Ras-related GTP-binding protein A/B [K16185]
- 118362783: ras-related GTP-binding protein D [K16186]
- 118359529: ragulator complex protein LAMTOR5 [K16344]
- lamtor5 (118360635): ragulator complex protein LAMTOR5 [K16344]
- bloc1s2 (118359066): biogenesis of lysosome-related organelles complex 1 subunit 2 [K16750]
- 118392095: biogenesis of lysosome-related organelles complex 1 subunit 2 [K16750]
- tpcn1 (118358421): two pore channel protein 1 isoform X1 [K16896]
- 118393288: two pore channel protein 1-like isoform X1 [K16896]
- 118358375: vacuolar protein sorting-associated protein 35-like isoform X1 [K18468]
- ap5b1 (118388517): AP-5 complex subunit beta-1 isoform X1 [K19022]
- ap5m1 (118368278): AP-5 complex subunit mu-1 isoform X1 [K19023]
- ap5s1 (127915665): AP-5 complex subunit sigma-1 [K19024]
- ap5z1 (127928003): AP-5 complex subunit zeta-1 [K19025]
- spg11 (118396378): spatacsin isoform X1 [K19026]
- zfyve26 (118377414): zinc finger FYVE domain-containing protein 26 [K19027]
- litaf (118365329): lipopolysaccharide-induced tumor necrosis factor-alpha factor [K19363]
- 118365358: uncharacterized protein LOC118365358 isoform X1 [K19363]
- si:dkeyp-75b4.8 (127924842): lipopolysaccharide-induced tumor necrosis factor-alpha factor [K19363]
- 127925924: lipopolysaccharide-induced tumor necrosis factor-alpha factor homolog [K19363]
- 127932466: lipopolysaccharide-induced tumor necrosis factor-alpha factor homolog isoform X1 [K19363]
- 127932631: LITAF domain-containing protein-like [K19363]
- 118398118: SNARE-associated protein Snapin [K20002]
- snapin (118399389): SNARE-associated protein Snapin [K20002]
- 118402022: oxysterol-binding protein-related protein 1-like isoform X1 [K20174]
- vps11 (118390985): vacuolar protein sorting-associated protein 11 [K20179]
- vps16 (118376905): vacuolar protein sorting-associated protein 16 [K20180]
- 118378544: vacuolar protein sorting-associated protein 18 [K20181]
- vps18 (118381266): vacuolar protein sorting-associated protein 18 [K20181]
- 118358348: vacuolar protein sorting-associated protein 33A isoform X1 [K20182]
- 118361489: vacuolar protein sorting-associated protein 41 [K20184]
- vps41 (118373451): vacuolar protein sorting-associated protein 41 [K20184]
- 118389604: biogenesis of lysosome-related organelles complex 1 subunit 1 [K20185]
- bloc1s5 (118371345): biogenesis of lysosome-related organelles complex 1 subunit 5 [K20187]
- bloc1s6 (118381697): biogenesis of lysosome-related organelles complex 1 subunit 6 [K20188]
- 118379835: LOW QUALITY PROTEIN: dysbindin-A-like [K20189]
- si:dkeyp-97e7.9 (118400106): DEP domain-containing mTOR-interacting protein [K20402]
- 127918497: DEP domain-containing mTOR-interacting protein [K20402]
- 127918498: DEP domain-containing mTOR-interacting protein [K20402]
- 127920690: DEP domain-containing mTOR-interacting protein [K20402]
- tti1 (118359819): TELO2-interacting protein 1 homolog [K20403]
- 118362945: oxysterol-binding protein 1 [K20456]
- osbp (118395409): oxysterol-binding protein 1 [K20456]
- osbpl5 (118396288): oxysterol-binding protein-related protein 5 [K20464]
- 118359366: kxDL motif-containing protein 1 [K20818]
- 118395971: BLOC-1-related complex subunit 5-like [K20819]
- 118400955: BLOC-1-related complex subunit 5-like isoform X1 [K20819]
- 118359709: BLOC-1 related complex subunit 6 [K20820]
- borcs6 (118361309): BLOC-1 related complex subunit 6 [K20820]
- borcs7 (118369636): BLOC-1 related complex subunit 7 [K20821]
- borcs8 (118401398): BLOC-1 related complex subunit 8 [K20822]
- fig4a (118372019): phosphatidylinositol 3,5-bisphosphate 5-phosphatase [K22913; EC 3.1.3.-]
- 118357607: pleckstrin homology domain-containing family M member 1-like [K23282]
- 118382823: osteopetrosis-associated transmembrane protein 1-like isoform X1 [K23863]
- ostm1 (118387052): osteopetrosis-associated transmembrane protein 1 isoform X1 [K23863]
- dmxl1 (118370862): rabconnectin-3a [K24155]
- dmxl2 (118380904): rabconnectin-3a [K24155]
- 127905989: protein rogdi homolog [K24628]
- 118373116: rabconnectin-3b [K24738]
- tmem175 (118379977): TMEM175 potassium channel family protein [K24915]
- si:ch211-15d5.11 (118362283): nuclear receptor coactivator 7 [K25442]
- 118368512: nuclear receptor coactivator 7 [K25442]
- 118387003: nuclear receptor coactivator 7 [K25442]
- 118398557: nuclear receptor coactivator 7 [K25442]
- lyset (118398528): lysosomal enzyme trafficking factor [K26747]

This pathway is Lysosome - Oncorhynchus keta (chum salmon).
KEGG pathway oke04142
Class: Cellular Processes > Transport and catabolism
